Organism: Homo sapiens

Components:
- FAM9A (Protein FAM9A, UniProt Q8IZU1)
- NAP1L3 (Nucleosome assembly protein 1-like 3, UniProt Q99457)
- PLCD4 (1-phosphatidylinositol 4,5-bisphosphate phosphodiesterase delta-4, UniProt Q9BRC7)
- NAP1L2 (Nucleosome assembly protein 1-like 2, UniProt Q9ULW6)

hu.MAP: huMAP3_12789.1
Evidence: machine learning method evidence used in automatic assertion (ECO:0008004)

Complex: Predicted complex FAM9A-NAP1L2-NAP1L3-PLCD4
Complex Portal accession: CPX-13188